Citric Acid Cycle in Sphingobacterium paucimobilis HER1398
Subsystem of EMBL GEMs Sphingobacterium paucimobilis HER1398, a genome-scale metabolic model of Sphingobacterium paucimobilis HER1398. It holds 13 reactions and 13 genes.
The model file names no subsystems; reactions are grouped by the subsystem or pathway that their identifiers have in BiGG, VMH, KEGG or MetaCyc, so a group may be only a fragment of its pathway.

- Coenzyme A + S Succinyldihydrolipoamide -> Succinyl-CoA + Dihydrolipoamide in the cytosol. Oxoglutarate dehydrogenase (dihydrolipoamide S-succinyltransferase) (EC 2.3.1.61), encoded by WP_021070066.1.
- ATP + Coenzyme A + Succinate <-> ADP + Phosphate + Succinyl-CoA in the cytosol. Succinyl-CoA synthetase (ADP-forming) (EC 6.2.1.5), encoded by WP_021069224.1 and WP_021071469.1.
- Fumarate + H2O <-> L-Malate in the cytosol. Fumarase (EC 4.2.1.2), encoded by WP_021068524.1.
- L-Malate + Nicotinamide adenine dinucleotide <-> H+ + Nicotinamide adenine dinucleotide - reduced + Oxaloacetate in the cytosol. Malate dehydrogenase (EC 1.1.1.37), encoded by WP_021069081.1.
- Acetyl-CoA + H2O + Oxaloacetate -> Citrate + Coenzyme A + H+ in the cytosol. Citrate synthase (EC 2.3.3.3), encoded by WP_031301895.1.
- Citrate <-> Isocitrate in the cytosol. Aconitase (EC 4.2.1.3), encoded by WP_021071583.1 or WP_021071584.1.
- Cis-Aconitate + H2O <-> Isocitrate in the cytosol. Aconitase (half-reaction B, Isocitrate hydro-lyase) (EC 4.2.1.3), encoded by WP_021071584.1.
- Isocitrate + Nicotinamide adenine dinucleotide phosphate <-> 2-Oxoglutarate + CO2 + Nicotinamide adenine dinucleotide phosphate - reduced in the cytosol. Isocitrate dehydrogenase (NADP) (EC 1.1.1.42), encoded by WP_021068394.1 or WP_031301550.1.
- 2-Oxoglutarate + Coenzyme A + Nicotinamide adenine dinucleotide -> CO2 + Nicotinamide adenine dinucleotide - reduced + Succinyl-CoA in the cytosol. 2-Oxogluterate dehydrogenase (EC 2.3.1.61), encoded by WP_021070066.1 and WP_021070067.1 and WP_021071460.1.
- 2-Oxoglutarate + H+ -> CO2 + Succinic semialdehyde in the cytosol. 2 oxoglutarate decarboxylase (EC 4.1.1.71), encoded by WP_021070067.1.
- Citrate <-> Cis-Aconitate + H2O in the cytosol. Aconitase (half-reaction A, Citrate hydro-lyase) (EC 4.2.1.3), encoded by WP_021071584.1.
- L-Malate + Ubiquinone-8 -> Oxaloacetate + Ubiquinol-8 in the cytosol. Malate dehydrogenase (ubiquinone 8 as acceptor), encoded by WP_081643248.1.
- L-Malate + Menaquinone 8 -> Menaquinol 8 + Oxaloacetate in the cytosol. Malate dehydrogenase (menaquinone 8 as acceptor), encoded by WP_081643248.1.